N(7)-methylguanine-tRNA biosynthesis in Flavobacterium saccharophilum

Class: tRNA modification. Proteins placed by automatic annotation (unreviewed entries).

Member: tRNA (guanine(46)-N(7))-methyltransferase (EC 2.1.1.33). Genes: trmB (SAMN05444366_0772, A0A1M7AR51)
  guanosine(46) in tRNA + S-adenosyl-L-methionine = N(7)-methylguanosine(46) in tRNA + S-adenosyl-L-homocysteine [RHEA:42708]
